Nitrate reduction (assimilation) in Mangrovihabitans endophyticus

Class: Nitrogen metabolism. Proteins placed by automatic annotation (unreviewed entries).

Member: assimilatory sulfite reductase (ferredoxin) (EC 1.8.7.1). Genes: nasD (GCM10012284_57660, A0A8J3C7K4)
  hydrogen sulfide + 6 oxidized [2Fe-2S]-[ferredoxin] + 3 H2O = sulfite + 6 reduced [2Fe-2S]-[ferredoxin] + 7 H(+) [RHEA:23132]
